One subsystem of AGORA2 Eubacterium ramulus ERR1022349, a genome-scale metabolic model of Eubacterium ramulus ERR1022349, version 2.01: 14 reactions and 10 genes.

reaction | equation | compartment | EC | gene rule | PMID
1-deoxy-D-xylulose 5-phosphate synthase | Glyceraldehyde 3-phosphate + proton + Pyruvate → Carbon dioxide + 1-deoxy-D-xylulose 5-phosphate | cytosol | 4.1.3.37 | ERR1022349.contigs.RAST.CDS.2258 | -
1-deoxy-D-xylulose reductoisomerase, reversible | 1-deoxy-D-xylulose 5-phosphate + proton + Nicotinamide adenine dinucleotide phosphate - reduced ⇌ 2-C-methyl-D-erythritol 4-phosphate + Nicotinamide adenine dinucleotide phosphate | cytosol | 1.1.1.267 | ERR1022349.contigs.RAST.CDS.1002 | -
2-C-methyl-D-erythritol 4-phosphate cytidylyltransferase | 2-C-methyl-D-erythritol 4-phosphate + CTP + proton → 4-(cytidine 5-diphospho)-2-C-methyl-D-erythritol + Diphosphate | cytosol | 2.7.7.60 | ERR1022349.contigs.RAST.CDS.1292 | -
4-(cytidine 5-diphospho)-2-C-methyl-D-erythritol kinase | 4-(cytidine 5-diphospho)-2-C-methyl-D-erythritol + ATP → 2-phospho-4-(cytidine 5-diphospho)-2-C-methyl-D-erythritol + ADP + proton | cytosol | 2.7.1.148 | ERR1022349.contigs.RAST.CDS.905 | -
2-C-methyl-D-erythritol 2,4-cyclodiphosphate synthase | 2-phospho-4-(cytidine 5-diphospho)-2-C-methyl-D-erythritol → 2-C-methyl-D-erythritol 2,4-cyclodiphosphate + CMP | cytosol | 4.6.1.12 | ERR1022349.contigs.RAST.CDS.2047 | -
2C-methyl-D-erythritol 2,4 cyclodiphosphate dehydratase | 2-C-methyl-D-erythritol 2,4-cyclodiphosphate + Nicotinamide adenine dinucleotide - reduced → 1-hydroxy-2-methyl-2-(E)-butenyl 4-diphosphate + Water + Nicotinamide adenine dinucleotide | cytosol | 1.17.7.1 | ERR1022349.contigs.RAST.CDS.1000 | -
1-hydroxy-2-methyl-2-(E)-butenyl 4-diphosphate reductase (dmpp) | 1-hydroxy-2-methyl-2-(E)-butenyl 4-diphosphate + proton + Nicotinamide adenine dinucleotide - reduced → Dimethylallyl diphosphate + Water + Nicotinamide adenine dinucleotide | cytosol | 1.17.1.2 | ERR1022349.contigs.RAST.CDS.2440 or ERR1022349.contigs.RAST.CDS.2439 | -
4-hydroxy-3-methylbut-2-enyl diphosphate reductase (NADP), reversible | 1-hydroxy-2-methyl-2-(E)-butenyl 4-diphosphate + proton + Nicotinamide adenine dinucleotide phosphate - reduced ⇌ Dimethylallyl diphosphate + Water + Nicotinamide adenine dinucleotide phosphate | cytosol | 1.17.1.2 | ERR1022349.contigs.RAST.CDS.2439 or ERR1022349.contigs.RAST.CDS.2440 | -
1-hydroxy-2-methyl-2-(E)-butenyl 4-diphosphate reductase (ipdp) | 1-hydroxy-2-methyl-2-(E)-butenyl 4-diphosphate + proton + Nicotinamide adenine dinucleotide - reduced → Water + Isopentenyl diphosphate + Nicotinamide adenine dinucleotide | cytosol | 1.17.1.2 | ERR1022349.contigs.RAST.CDS.2440 or ERR1022349.contigs.RAST.CDS.2439 | -
geranylgeranyltranstransferase | 2-trans,6-trans,10-trans-geranylgeranyl diphosphate(3-) + Isopentenyl diphosphate → all-trans-Pentaprenyl diphosphate + Diphosphate | cytosol | 2.5.1.81 | ERR1022349.contigs.RAST.CDS.2411 or ERR1022349.contigs.RAST.CDS.696 | -
trans-pentaprenyltranstransferase | Isopentenyl diphosphate + all-trans-Pentaprenyl diphosphate → all-trans-Hexaprenyl diphosphate + Diphosphate | cytosol | 2.5.1.90 | ERR1022349.contigs.RAST.CDS.2411 or ERR1022349.contigs.RAST.CDS.696 | -
trans-hexaprenyltranstransferase | all-trans-Hexaprenyl diphosphate + Isopentenyl diphosphate → all-trans-Heptaprenyl diphosphate + Diphosphate | cytosol | 2.5.1.30 | unknown gene and (ERR1022349.contigs.RAST.CDS.2411 or ERR1022349.contigs.RAST.CDS.696) | -
all-trans-Heptaprenyltransferase | all-trans-Heptaprenyl diphosphate + Isopentenyl diphosphate → all-trans-Octaprenyl diphosphate + Diphosphate | cytosol | 2.5.1.90 | - | -
isopentenyl-diphosphateNAD(P)+ oxidoreductase | 1-hydroxy-2-methyl-2-(E)-butenyl 4-diphosphate + proton + Nicotinamide adenine dinucleotide phosphate - reduced → Water + Isopentenyl diphosphate + Nicotinamide adenine dinucleotide phosphate | cytosol | 1.17.1.2 | ERR1022349.contigs.RAST.CDS.2439 or ERR1022349.contigs.RAST.CDS.2440 | -

Genes: ERR1022349.contigs.RAST.CDS.905, ERR1022349.contigs.RAST.CDS.2440, ERR1022349.contigs.RAST.CDS.2439, ERR1022349.contigs.RAST.CDS.1002, ERR1022349.contigs.RAST.CDS.2258, ERR1022349.contigs.RAST.CDS.2411, ERR1022349.contigs.RAST.CDS.696, ERR1022349.contigs.RAST.CDS.1000, ERR1022349.contigs.RAST.CDS.2047, ERR1022349.contigs.RAST.CDS.1292

Subsystem: Terpenoid backbone biosynthesis